Glyoxylate and dicarboxylate metabolism in Bacillus licheniformis ERR2221106
Subsystem of AGORA2 Bacillus licheniformis ERR2221106, a genome-scale metabolic model of Bacillus licheniformis ERR2221106, version 2.01. It holds 11 reactions and 13 genes.

1. Formate Dehydrogenase (FDH), EC 1.2.1.2
   Formate + Nicotinamide adenine dinucleotide → Carbon dioxide + Nicotinamide adenine dinucleotide - reduced  (cytosol)
   Genes: (ERR2221106.contigs.RAST.CDS.3993 or ERR2221106.contigs.RAST.CDS.1634) or ERR2221106.contigs.RAST.CDS.1684 or ERR2221106.contigs.RAST.CDS.3047

2. Glyoxylate synthase, reversible (GLXS), EC 2.3.3.9
   Coenzyme A + proton + L-malate ⇌ Acetyl-CoA + glyoxylate + Water  (cytosol)
   Genes: ERR2221106.contigs.RAST.CDS.2752

3. Glyoxylate Oxidase (GLXO1)
   glyoxylate + Water + Nicotinamide adenine dinucleotide → 2 proton + Nicotinamide adenine dinucleotide - reduced + oxalate(2-)  (cytosol)
   Genes: ERR2221106.contigs.RAST.CDS.2949 or ERR2221106.contigs.RAST.CDS.1588 or ERR2221106.contigs.RAST.CDS.2415

4. Glycolate dehydrogenase (NAD) (GLYCLTDx), EC 1.1.1.26
   glyoxylate + proton + Nicotinamide adenine dinucleotide - reduced → glycolate + Nicotinamide adenine dinucleotide  (cytosol)
   Genes: (ERR2221106.contigs.RAST.CDS.1889 or ERR2221106.contigs.RAST.CDS.2155) and (ERR2221106.contigs.RAST.CDS.2155 or ERR2221106.contigs.RAST.CDS.1889)

5. Glycolate oxidase (GLYCTO1), EC 1.1.3.15
   glycolate + O2 → glyoxylate + Hydrogen peroxide  (cytosol)
   Genes: ERR2221106.contigs.RAST.CDS.510 and unknown gene

6. Glycolate Dehydrogenase (NADP) (GLYCLTDy), EC 1.1.1.79
   glyoxylate + proton + Nicotinamide adenine dinucleotide phosphate - reduced → glycolate + Nicotinamide adenine dinucleotide phosphate  (cytosol)
   Genes: (ERR2221106.contigs.RAST.CDS.1889 or ERR2221106.contigs.RAST.CDS.2155) and (ERR2221106.contigs.RAST.CDS.2155 or ERR2221106.contigs.RAST.CDS.1889)

7. (R,R)-tartrate carboxy-lyase (D-glycerate-forming) (TARCGLYL), EC 4.1.1.73
   proton + L-tartrate ⇌ Carbon dioxide + D-glycerate  (cytosol)
   Genes: ERR2221106.contigs.RAST.CDS.2200 and ERR2221106.contigs.RAST.CDS.2200

8. tartronate semialdehyde reductase, NADP (TRSARry), EC 1.1.1.60
   2-Hydroxy-3-oxopropanoate + proton + Nicotinamide adenine dinucleotide phosphate - reduced ⇌ D-glycerate + Nicotinamide adenine dinucleotide phosphate  (cytosol)
   Genes: ERR2221106.contigs.RAST.CDS.3590

9. tartrate dehydrogenase (TARTRDH), EC 1.1.1.93
   Nicotinamide adenine dinucleotide + L-tartrate ⇌ proton + Nicotinamide adenine dinucleotide - reduced + Oxaloglycolate  (cytosol)
   Genes: ERR2221106.contigs.RAST.CDS.2200 and ERR2221106.contigs.RAST.CDS.2200

10. meso-Tartaric acid:NAD+ oxidoreductase (TARTRDH2), EC 1.1.1.93
   Nicotinamide adenine dinucleotide + meso-Tartrate ⇌ proton + Nicotinamide adenine dinucleotide - reduced + Oxaloglycolate  (cytosol)
   Genes: ERR2221106.contigs.RAST.CDS.2200 and ERR2221106.contigs.RAST.CDS.2200

11. tartronate semialdehyde reductase irreversible (TRSAR)
   2-Hydroxy-3-oxopropanoate + proton + Nicotinamide adenine dinucleotide - reduced → D-glycerate + Nicotinamide adenine dinucleotide  (cytosol)
   Genes: ERR2221106.contigs.RAST.CDS.3590

Genes: ERR2221106.contigs.RAST.CDS.3993, ERR2221106.contigs.RAST.CDS.1634, ERR2221106.contigs.RAST.CDS.1684, ERR2221106.contigs.RAST.CDS.3047, ERR2221106.contigs.RAST.CDS.2949, ERR2221106.contigs.RAST.CDS.1588, ERR2221106.contigs.RAST.CDS.2415, ERR2221106.contigs.RAST.CDS.2752, ERR2221106.contigs.RAST.CDS.1889, ERR2221106.contigs.RAST.CDS.2155, ERR2221106.contigs.RAST.CDS.510, ERR2221106.contigs.RAST.CDS.2200, ERR2221106.contigs.RAST.CDS.3590